Organism: Homo sapiens

Predicted complexes listed under this subunit:
1. HOGA1, TRIB1, FNDC11, [this subunit] [hu.MAP3]
2. HENMT1, POMGNT2, TRIB1, PECR, [this subunit] [hu.MAP2]
3. BCL10, GNAT1, ARL5B, FNDC11, [this subunit], ARL5A [hu.MAP3]
4. ETS2, ETV5, ETV1, DET1, STK40, COP1, TRIB2, TRIB1, [this subunit] [hu.MAP2]

Subunit: MALT1